CMP phosphorylation

Organism: Lactococcus lactis 1064-C11
Source: Lactococcus_lactis_1064_C11_PGDB PathoLogic 1.0 (computationally predicted pathway/genome database)

Reactions in order:
1. ATP + CMP <=> ADP + CDP (EC 2.7.4.14, 2.7.4.25; RXN-11832)
   enzyme: Cytidylate kinase, encoded by cmk (PPHIGDPK_00389)
2. ATP + CDP => ADP + CTP (EC 2.7.4.6; CDPKIN-RXN)
   no enzyme is linked to this step in the database

Genes (1): cmk

Identifier: PWY-7205
Pathway class: Pyrimidine Nucleotide Salvage
Linked pathways: CMP -> pyrimidine ribonucleosides salvage I
Evidence: computational
